Menaquinone biosynthesis in Wolbachia pipientis

Class: Quinol/quinone metabolism. Proteins placed by automatic annotation (unreviewed entries).

Sub-pathway: menaquinol from 1,4-dihydroxy-2-naphthoate
Step 2 of 2: demethylmenaquinone methyltransferase (EC 2.1.1.163); 2-methoxy-6-polyprenyl-1,4-benzoquinol methylase (EC 2.1.1.201). Genes: ubiE (BIY23_01465, A0A1E7QL42)
  a 2-demethylmenaquinol + S-adenosyl-L-methionine = a menaquinol + S-adenosyl-L-homocysteine + H(+) [RHEA:42640]
  a 2-methoxy-6-(all-trans-polyprenyl)benzene-1,4-diol + S-adenosyl-L-methionine = a 5-methoxy-2-methyl-3-(all-trans-polyprenyl)benzene-1,4-diol + S-adenosyl-L-homocysteine + H(+) [RHEA:28286]
